Organism: Plasmodium knowlesi strain H. Proteins placed by automatic annotation (unreviewed entries).

Member: very-long-chain (3R)-3-hydroxyacyl-CoA dehydratase (EC 4.2.1.134). Genes: PKNH_1268900 (A0A384KI57)
  a very-long-chain (3R)-3-hydroxyacyl-CoA = a very-long-chain (2E)-enoyl-CoA + H2O [RHEA:45812]

Pathway: fatty acid biosynthesis (lipid metabolism) in Plasmodium knowlesi strain H.
